NADH dehydrogenase in Gemmobacter aquarius HYN0069

Genome GCF_003060865.1 (Alphaproteobacteria); 15 of 15 orthologous groups present.

- NuoB, NADH:ubiquinone oxidoreductase 20 kD subunit (chain B) or related Fe-S oxidoreductase (COG0377; EC 7.1.1.2): HYN69_RS05780 (WP_108434913.1, 177 aa)
- NuoD, NADH:ubiquinone oxidoreductase 49 kD subunit (chain D) (COG0649; EC 7.1.1.2): HYN69_RS05795 (WP_174213649.1, 402 aa)
- NuoK, NADH:ubiquinone oxidoreductase subunit 11 or 4L (chain K) (COG0713; EC 7.1.1.2): HYN69_RS05865 (WP_108434930.1, 101 aa)
- NuoA, NADH:ubiquinone oxidoreductase subunit 3 (chain A) (COG0838; EC 7.1.1.2): HYN69_RS05775 (WP_108434912.1, 121 aa)
- NuoJ, NADH:ubiquinone oxidoreductase subunit 6 (chain J) (COG0839; EC 7.1.1.2): HYN69_RS05855 (WP_108434928.1, 204 aa)
- NuoC, NADH:ubiquinone oxidoreductase 27 kD subunit (chain C) (COG0852; EC 7.1.1.2): HYN69_RS05785 (WP_108434914.1, 199 aa)
- NuoH, NADH:ubiquinone oxidoreductase subunit 1 (chain H) (COG1005; EC 7.1.1.2): HYN69_RS05835 (WP_108434924.1, 344 aa)
- NuoN, NADH:ubiquinone oxidoreductase subunit 2 (chain N) (COG1007; EC 7.1.1.2): HYN69_RS05880 (WP_108434933.1, 478 aa)
- NuoM, NADH:ubiquinone oxidoreductase subunit 4 (chain M) (COG1008; EC 7.1.1.2): HYN69_RS05875 (WP_108434932.1, 512 aa)
- NuoL, Membrane H+-translocase/NADH:ubiquinone oxidoreductase subunit 5 (chain L)/Multisubunit Na+/H+ antiporter, MnhA subunit (COG1009; EC 7.1.1.2): HYN69_RS02690 (WP_108434384.1, 945 aa), HYN69_RS05870 (WP_108434931.1, 725 aa), HYN69_RS07580 (WP_108435216.1, 514 aa)
- NuoG, NADH dehydrogenase/NADH:ubiquinone oxidoreductase 75 kD subunit (chain G) (COG1034; EC 7.1.1.2): HYN69_RS05825 (WP_108434922.1, 670 aa)
- NuoI, Formate hydrogenlyase subunit 6/NADH:ubiquinone oxidoreductase 23 kD subunit (chain I) (COG1143; EC 7.1.1.2): HYN69_RS05845 (WP_108434926.1, 164 aa)
- NuoF, NADH:ubiquinone oxidoreductase, NADH-binding 51 kD subunit (chain F) (COG1894; EC 7.1.1.2): HYN69_RS00240 (WP_108433978.1, 505 aa), HYN69_RS05815 (WP_108434920.1, 431 aa)
- NuoE, NADH:ubiquinone oxidoreductase 24 kD subunit (chain E) (COG1905; EC 7.1.1.2): HYN69_RS00235 (WP_108433977.1, 156 aa)
- NDUFA12, NADH:ubiquinone oxidoreductase NDUFA12 subunit (Leigh syndrome) (COG3761): HYN69_RS10180 (WP_108435645.1, 124 aa)
